# Cadherin signaling - Lytechinus variegatus (green sea urchin)
KEGG pathway lvg04519
Organism: Lytechinus variegatus (green sea urchin) (Eukaryotes > Animals > other Deuterostomes > Echinoderms)
Projected from a reference pathway through KEGG orthologs, so not all of it need apply to this organism.

[Interactions and regulation (reference wiring, genes placed by orthology)]
* The complex of 121410941 [ABI2] + 121407749 [NCKAP1] + 121410025 [CYFIP]/121425089 [CYFIP] activates actr2 group (actr2, 121428377 [ARPC5], 121410911 [ARPC4], 121408843 [ARPC3], 121422410 [ARPC1A_B], 121423106 [ARPC1A_B], 121417429 [ACTR3], 121425863 [ARPC2], 121426131 [ARPC2]).
* actr2 group activates 121418579 [ACTB_G1] group (121418579 [ACTB_G1], 121420185 [ACTB_G1], 121422427 [ACTB_G1], 121422498 [ACTB_G1], 121422812 [ACTB_G1], 121424881 [ACTB_G1], 121426328 [ACTB_G1], 121428312 [ACTB_G1], 121428399 [ACTB_G1], 121428519 [ACTB_G1], 121429675 [ACTB_G1], 121430760 [ACTB_G1], 121431408 [ACTB_G1]).
* wnt16 group (wnt16, wnt4, wnt1, wnt6, 121426221 [WNT3], 121411849 [WNT5], 121410985 [WNT7], 121415575 [WNT7], 446160 [WNT8], 121425122 [WNT10], 121424104 [WNT9]) activates the complex of 121421396 [LRP5_6]/121431447 [LRP5_6] + 121413515 [FZD9_10] group (121413515 [FZD9_10], 121413577 [FZD9_10], 121422534 [FZD5_8], 121423324 [FZD1_7], 121413903 [FZD4], 121413964 [FZD4]).
* The complex of 121421396 [LRP5_6]/121431447 [LRP5_6] + 121413515 [FZD9_10] group activates 446199 [DVL].
* 446199 [DVL] inhibits the complex of 446187 [GSK3B] + 446201 [AXIN1] + apc.
* 121431890 [CDH23]/121432158 [CDH23] dissociates from 121417423 [CTNND2]/121417465 [CTNND2] and ctnnb1.
* 121417423 [CTNND2]/121417465 [CTNND2] activates 121429281 [VAV].
* 121417423 [CTNND2]/121417465 [CTNND2] inhibits 121411149 [RHOA] group (121411149 [RHOA], 121411150 [RHOA], 121411200 [RHOA], 121411201 [RHOA]).
* 121429281 [VAV] activates 121428110 [CDC42]/121428196 [CDC42] and 121422598 [RAC1] group (121422598 [RAC1], 121422820 [RAC1], 121422837 [RAC1], 121429816 [RAC1]).
* 121411149 [RHOA] group activates 121431036 [ROCK2]/121431378 [ROCK2].
* 121431036 [ROCK2]/121431378 [ROCK2] indirectly activates 121431787 [IKBKA].
* ctnnb1 indirectly activates ctnnb1.
* ctnnb1 dissociates from 446175 [CTNNA].
* ctnnb1 activates the complex of 121432141 [TCF7L2] + 121410967 [EP300]/121411250 [EP300].
* 446175 [CTNNA] inhibits 121431787 [IKBKA].
* 446187 [GSK3B] inhibits ctnnb1 by phosphorylation.
* 446201 [AXIN1] activates the complex of 446187 [GSK3B] + apc + 121424749 [CSNK1A]/121425419 [CSNK1A].
* 121431890 [CDH23]/121432158 [CDH23] binds ctnnb1 and 121417423 [CTNND2]/121417465 [CTNND2].
* 121431890 [CDH23]/121432158 [CDH23] activates 121405695 [EGFR]/121429404 [EGFR], 121419550 [FGFR1] group (121419550 [FGFR1], 121419651 [FGFR1], 121419810 [FGFR1], 121419959 [FGFR1], 121420007 [FGFR1], 121420312 [FGFR1], 121420360 [FGFR1], 121420820 [FGFR1], 121420822 [FGFR1], 121430953 [FGFR1]), 121410774 [MET] and 121408625 [KDR].
* ctnnb1 binds 446175 [CTNNA].
* 446175 [CTNNA] binds 121407422 [AJUBA], 121418579 [ACTB_G1] group and 121413822 [AF6] group (121413822 [AF6], 121414046 [AF6], 121410874 [TJP1], 121410894 [TJP1], 121417289 [VCL], 121417293 [VCL], 121418647 [ACTN1_4]).
* 446175 [CTNNA] activates the complex of 121411192 [WWC1]/121418703 [WWC1] + 121408791 [NF2].
* 121407422 [AJUBA] indirectly activates the complex of 121406315 [TEAD] + yap1.
* 121407422 [AJUBA] inhibits the complex of 121413614 [LATS1_2] + 121431542 [MOB1].
* The complex of 121413614 [LATS1_2] + 121431542 [MOB1] inhibits the complex of 121406315 [TEAD] + yap1 by phosphorylation.
* 121413822 [AF6] group binds 121418579 [ACTB_G1] group.
* 121411192 [WWC1]/121418703 [WWC1] activates the complex of 121413614 [LATS1_2] + 121431542 [MOB1].
* 121408791 [NF2] activates the complex of sav1 + 121418221 [STK3]/121419649 [STK3].
* The complex of sav1 + 121418221 [STK3]/121419649 [STK3] activates 121413614 [LATS1_2] by phosphorylation.
* 121408761 [PCDHD1] inhibits ppp1cb/121408994 [PPP1C]/121423268 [PPP1C] and ctnnb1.
* 446161 [P38] activates 121409131 [TAO].
* 121405695 [EGFR]/121429404 [EGFR] indirectly activates rras2 group (rras2, 121426070 [MRAS], 121426202 [MRAS], 121417405 [KRAS], 121417410 [KRAS]).
* 121415768 [MAP2K1]/121415882 [MAP2K1] activates 121409261 [ERK] by phosphorylation.
* The complex of 121410941 [ABI2] + 121407749 [NCKAP1] + 121410025 [CYFIP]/121425089 [CYFIP] activates actr2 group.
* 121418579 [ACTB_G1] group indirectly activates 121414920 [GABRA]/121414962 [GABRB]/121414984 [GABRB].
* 121417168 [SHOC2]/121422741 [SHOC2] activates rras2 group.
* 121431890 [CDH23]/121432158 [CDH23] binds 121422154 [USH1C]/121422891 [USH1G].
* 121422154 [USH1C]/121422891 [USH1G] binds 121410356 [MYO1] group (121410356 [MYO1], 121415173 [MYO1], 121426334 [MYO1], 121426947 [MYO1], 121429434 [MYO7A], 121429891 [MYO7A]).
* wnt16 group activates the complex of 121421396 [LRP5_6]/121431447 [LRP5_6] + 121413515 [FZD9_10] group.
* The complex of 121421396 [LRP5_6]/121431447 [LRP5_6] + 121413515 [FZD9_10] group indirectly activates ctnnb1.
* ctnnb1 activates the complex of 121432141 [TCF7L2] + 121410967 [EP300]/121411250 [EP300].
* 121410424 [CELSR1] binds the complex of 121410424 [CELSR1] + 121420249 [VANGL].
* 121422930 [FAT1_3] binds 121410941 [ABI2] group (121410941 [ABI2], 121407749 [NCKAP1], 121410025 [CYFIP], 121425089 [CYFIP]).
* 121420249 [VANGL] activates 121411445 [PRICKLE].
* 121411849 [WNT5] activates the complex of 121410424 [CELSR1] + 121413515 [FZD9_10] group.
* The complex of 121410424 [CELSR1] + 121413515 [FZD9_10] group activates 446199 [DVL].
* 446199 [DVL] activates 121419077 [DAAM].
* 446199 [DVL] indirectly activates 121422598 [RAC1] group.
* 121419077 [DAAM] dissociates from 121411149 [RHOA] group.
* 121411149 [RHOA] group indirectly activates 121431807 [JNK].
* 121422598 [RAC1] group indirectly activates 121431807 [JNK].

[Genes]
* 121431890: cadherin-23-like [K06813]
* 121432158: cadherin-23-like [K06813]
* 121417423: catenin delta-2-like isoform X1 [K23491]
* 121417465: catenin delta-2-like isoform X1 [K23491]
* 121429281: guanine nucleotide exchange factor VAV2-like isoform X1 [K05730]
* 121428110: cdc42 homolog [K04393]
* 121428196: cdc42 homolog [K04393]
* 121422598: ras-related protein Rac1 [K04392]
* 121422820: ras-related C3 botulinum toxin substrate 1-like [K04392]
* 121422837: ras-related C3 botulinum toxin substrate 1-like [K04392]
* 121429816: ras-related protein Rac1-like [K04392]
* 121411149: ras-like GTP-binding protein RHO [K04513]
* 121411150: rho-related GTP-binding protein RhoA-B-like isoform X1 [K04513]
* 121411200: ras-like GTP-binding protein RHO [K04513]
* 121411201: rho-related GTP-binding protein RhoA-B-like [K04513]
* 121431036: rho-associated protein kinase 2-like isoform X1 [K17388; EC 2.7.11.39]
* 121431378: rho-associated protein kinase 2-like isoform X1 [K17388; EC 2.7.11.39]
* ctnnb1 (446202): catenin beta [K02105]
* 121426221: proto-oncogene Wnt-3-like [K00312]
* wnt4 (121427358): protein Wnt-4-like isoform X1 [K00408]
* 121411849: protein Wnt-5b-like [K00444]
* wnt6 (121424125): protein Wnt-6-like [K00445]
* 121410985: protein Wnt-7b-like isoform X1 [K00572]
* 121415575: protein Wnt-1-like [K00572]
* 446160: protein Wnt-8a [K00714]
* 121424104: protein Wnt-9a-like [K01064]
* 121425122: protein Wnt-10b-like isoform X1 [K01357]
* wnt16 (121410054): protein Wnt-16-like [K01558]
* wnt1 (121424114): protein Wnt-1 [K03209]
* 121413903: frizzled-4-like [K02354]
* 121413964: frizzled-4-like [K02354]
* 121422534: frizzled-5-like [K02375]
* 121423324: frizzled-2-like [K02432]
* 121413515: frizzled-9-like [K02842]
* 121413577: frizzled-9-like [K02842]
* 121421396: low-density lipoprotein receptor-related protein 6-like [K03068]
* 121431447: low-density lipoprotein receptor-related protein 4-like isoform X1 [K03068]
* 446199: segment polarity protein dishevelled homolog DVL-3 isoform X1 [K02353]
* 446187: glycogen synthase kinase-3 beta isoform X1 [K03083; EC 2.7.11.26]
* 446201: axin-1 [K02157]
* apc (121411279): adenomatous polyposis coli protein-like [K02085]
* 121432141: transcription factor 7-like 2 [K04491]
* 121410967: histone lysine acetyltransferase CREBBP-like isoform X1 [K04498; EC 2.3.1.48]
* 121411250: histone lysine acetyltransferase CREBBP-like isoform X1 [K04498; EC 2.3.1.48]
* 446175: catenin alpha-2 [K05691]
* 121431787: inhibitor of nuclear factor kappa-B kinase subunit alpha-like [K04467; EC 2.7.11.10]
* 121431573: nuclear factor NF-kappa-B p105 subunit-like [K02580]
* 121411192: protein WWC2-like [K16685]
* 121418703: protein WWC2-like [K16685]
* 121408791: merlin-like [K16684]
* 121431542: MOB kinase activator 1A-like [K06685]
* 121413614: serine/threonine-protein kinase LATS2-like isoform X1 [K08791; EC 2.7.11.1]
* 121418221: serine/threonine-protein kinase 3-like isoform X1 [K04412]
* 121419649: serine/threonine-protein kinase 3-like isoform X1 [K04412]
* sav1 (121418297): protein salvador homolog 1-like [K16686]
* yap1 (121429732): transcriptional coactivator YAP1-A-like isoform X1 [K16687]
* 121406315: transcriptional enhancer factor TEF-1-like [K09448]
* 121407422: LIM domain-containing protein 1-like isoform X1 [K16682]
* 121418579: actin, cytoskeletal 1A-like [K05692]
* 121420185: actin, cytoskeletal 1A-like [K05692]
* 121422427: actin-85C-like [K05692]
* 121422498: actin, cytoplasmic-like [K05692]
* 121422812: actin, cytoplasmic A3a-like [K05692]
* 121424881: actin, cytoskeletal [K05692]
* 121426328: actin-like [K05692]
* 121428312: actin, cytoskeletal 1A [K05692]
* 121428399: actin CyI, cytoplasmic [K05692]
* 121428519: actin-15B [K05692]
* 121429675: actin, clone 302-like [K05692]
* 121430760: actin CyI, cytoplasmic-like [K05692]
* 121431408: actin, clone 302-like [K05692]
* 121413822: afadin-like isoform X1 [K05702]
* 121414046: afadin-like isoform X1 [K05702]
* 121410874: tight junction protein ZO-2-like isoform X1 [K05701]
* 121410894: tight junction protein ZO-2-like isoform X1 [K05701]
* 121417289: vinculin-like isoform X1 [K05700]
* 121417293: vinculin-like isoform X1 [K05700]
* 121418647: alpha-actinin-like isoform X1 [K05699]
* 121405695: LOW QUALITY PROTEIN: epidermal growth factor receptor-like [K04361; EC 2.7.10.1]
* 121429404: receptor tyrosine-protein kinase erbB-4-like [K04361; EC 2.7.10.1]
* 121419550: fibroblast growth factor receptor 3-like [K04362; EC 2.7.10.1]
* 121419651: tyrosine kinase receptor Cad96Ca-like [K04362; EC 2.7.10.1]
* 121419810: tyrosine-protein kinase receptor Tie-1-like [K04362; EC 2.7.10.1]
* 121419959: tyrosine kinase receptor Cad96Ca-like isoform X1 [K04362; EC 2.7.10.1]
* 121420007: tyrosine kinase receptor Cad96Ca-like isoform X1 [K04362; EC 2.7.10.1]
* 121420312: ephrin type-B receptor 4b-like isoform X1 [K04362; EC 2.7.10.1]
* 121420360: tyrosine-protein kinase receptor Tie-1-like [K04362; EC 2.7.10.1]
* 121420820: tyrosine-protein kinase receptor Tie-1-like [K04362; EC 2.7.10.1]
* 121420822: tyrosine-protein kinase receptor Tie-1-like [K04362; EC 2.7.10.1]
* 121430953: uncharacterized protein LOC121430953 [K04362; EC 2.7.10.1]
* 121410774: hepatocyte growth factor receptor-like [K05099; EC 2.7.10.1]
* 121408625: vascular endothelial growth factor receptor 2-like [K05098; EC 2.7.10.1]
* 121417405: GTPase HRas [K07827]
* 121417410: GTPase HRas [K07827]
* 121426070: ras-related protein M-Ras-like [K07831]
* 121426202: ras-related protein M-Ras-like [K07831]
* rras2 (121405824): ras-related protein R-Ras2-like [K07830]
* 121415768: dual specificity mitogen-activated protein kinase kinase 1-like isoform X1 [K04368; EC 2.7.12.2]
* 121415882: dual specificity mitogen-activated protein kinase kinase 1-like isoform X1 [K04368; EC 2.7.12.2]
* 121409261: mitogen-activated protein kinase 3-like [K04371; EC 2.7.11.24]
* 121417168: leucine-rich repeat protein SHOC-2-like [K19613]
* 121422741: leucine-rich repeat protein lrrA-like [K19613]
* 121416183: 14-3-3-like protein 2 [K16197]
* 121429436: 14-3-3 protein gamma-like [K16197]
* 121409239: 14-3-3 family protein artA-like isoform X1 [K06630]
* 121429735: 14-3-3 protein zeta/delta-like [K06630]
* 121407749: nck-associated protein 1-like isoform X1 [K05750]
* 121410941: abl interactor 2-like isoform X1 [K05751]
* 121410025: cytoplasmic FMR1-interacting protein 2-like [K05749]
* 121425089: cytoplasmic FMR1-interacting protein 1 homolog isoform X1 [K05749]
* actr2 (121419436): actin-related protein 2-A isoform X1 [K17260]
* 121417429: actin-related protein 3 [K18584]
* 121422410: actin-related protein 2/3 complex subunit 1A-like [K05757]
* 121423106: actin-related protein 2/3 complex subunit 1A-A-like [K05757]
* 121425863: actin-related protein 2/3 complex subunit 2-like [K05758]
* 121426131: actin-related protein 2/3 complex subunit 2-like [K05758]
* 121408843: actin-related protein 2/3 complex subunit 3-B-like [K05756]
* 121410911: actin-related protein 2/3 complex subunit 4 [K05755]
* 121428377: actin-related protein 2/3 complex subunit 5-A-like [K05754]
* ptk2 (121430748): focal adhesion kinase 1-like isoform X1 [K05725; EC 2.7.10.2]
* 121424749: casein kinase I-like [K08957; EC 2.7.11.1]
* 121425419: casein kinase I-like [K08957; EC 2.7.11.1]
* 121410628: disintegrin and metalloproteinase domain-containing protein 10-like [K06704; EC 3.4.24.81]
* 121410629: disintegrin and metalloproteinase domain-containing protein 10-like [K06704; EC 3.4.24.81]
* psen1 (121419380): presenilin-1-like isoform X1 [K04522; EC 3.4.23.-]
* 121420332: gamma-secretase subunit PEN-2-like [K06170]
* 121420215: nicastrin-like [K06171]
* 121415322: gamma-secretase subunit Aph-1-like [K06172]
* 121408761: protocadherin-11 X-linked-like [K16498]
* 121408994: serine/threonine-protein phosphatase alpha-2 isoform [K06269; EC 3.1.3.16]
* ppp1cb (121419133): serine/threonine-protein phosphatase PP1-beta catalytic subunit [K06269; EC 3.1.3.16]
* 121423268: serine/threonine-protein phosphatase PP1-like [K06269; EC 3.1.3.16]
* ryk (121429981): tyrosine-protein kinase RYK-like isoform X1 [K05128; EC 2.7.10.1]
* 121409131: serine/threonine-protein kinase TAO1-like [K04429; EC 2.7.11.1]
* 446161: mitogen-activated protein kinase 14 [K04441; EC 2.7.11.24]
* 121414920: gamma-aminobutyric acid receptor subunit alpha-5-like [K05175]
* 121414962: glycine receptor subunit alphaZ1-like [K05181]
* 121414984: gamma-aminobutyric acid receptor subunit beta-2-like isoform X1 [K05181]
* 121422154: harmonin-like [K21877]
* 121422891: Usher syndrome type-1G protein homolog [K21878]
* 121429434: myosin-VIIa-like [K10359]
* 121429891: LOW QUALITY PROTEIN: myosin-VIIa-like [K10359]
* 121410356: unconventional myosin-Ia-like isoform X1 [K10356]
* 121415173: unconventional myosin-Ie-like [K10356]
* 121426334: LOW QUALITY PROTEIN: unconventional myosin-Id-like [K10356]
* 121426947: LOW QUALITY PROTEIN: unconventional myosin-Id-like [K10356]
* 121411213: LHFPL tetraspan subfamily member 3 protein-like isoform X1 [K23893]
* lhfpl2 (121411634): LHFPL tetraspan subfamily member 2a protein-like [K23893]
* 121429847: LHFPL tetraspan subfamily member 6 protein-like [K23893]
* 121422363: transmembrane channel-like protein 7 isoform X1 [K21988]
* tmc7 (121423289): transmembrane channel-like protein 7 isoform X1 [K21988]
* 121430458: protocadherin-23-like [K16507]
* 121423643: multiple PDZ domain protein-like isoform X1 [K06095]
* mpp5 (121419386): MAGUK p55 subfamily member 5-like isoform X1 [K06091]
* 121422930: protocadherin Fat 1-like isoform X1 [K16506]
* 121410424: cadherin EGF LAG seven-pass G-type receptor 2-like isoform X1 [K04600]
* 121420249: vang-like protein 2-B [K04510]
* 121411445: prickle planar cell polarity protein 3-like [K04511]
* 121419077: disheveled-associated activator of morphogenesis 1-A-like isoform X1 [K04512]
* 121431807: stress-activated protein kinase JNK-like isoform X1 [K04440; EC 2.7.11.24]
